Protein modification > phosphorylation > protein serine/threonine phosphatase superfamily > PPP Fe-Zn-dependent phosphatase families > PP7-class phosphatase
Spirodela polyrhiza, MapMan bin assignment (MapMan store resource 545)

Identifier: 18.4.25.1.6
Parent bin: Protein modification > phosphorylation > protein serine/threonine phosphatase superfamily > PPP Fe-Zn-dependent phosphatase families

Genes assigned to this bin (1):
- spipo5g0013900
